One subsystem of YL32 (AGStecher/OMM12-Resource), a genome-scale metabolic model of Enterocloster clostridioformis: 29 reactions and 9 genes.

1. Acetyl-CoA:acetyl-CoA C-acetyltransferase, EC 2.3.1.16, 2.3.1.9
   2 Acetyl-CoA ⇌ CoA + Acetoacetyl-CoA  (cytosol)
   Genes: QQQ98115_1 or QQR01420_1

2. (S)-3-Hydroxybutanoyl-CoA:NAD+ oxidoreductase, EC 1.1.1.35
   NAD + (S)-3-Hydroxybutyryl-CoA ⇌ H+ + NADH + Acetoacetyl-CoA  (cytosol)
   Genes: QQQ98114_1 or QQR01418_1

3. butanal:NAD+ oxidoreductase (CoA-acylating), EC 1.2.1.57
   NAD + CoA + Butanal ⇌ H+ + NADH + Butyryl-CoA  (cytosol)
   Genes: QQQ99531_1 or QQR00571_1 or QQR03842_1 or QQR04193_1

4. butanal:NADP+ oxidoreductase (CoA-acylating), EC 1.2.1.57
   NADP + CoA + Butanal ⇌ H+ + NADPH + Butyryl-CoA  (cytosol)
   Genes: QQR03842_1

5. butanoyl-CoA:acetyl-CoA C-butanoyltransferase, EC 2.3.1.9, 2.3.1.16
   Acetyl-CoA + Butyryl-CoA ⇌ CoA + 3-Oxohexanoyl-CoA  (cytosol)
   Genes: QQQ98115_1

6. (S)-Hydroxyhexanoyl-CoA:NAD+ oxidoreductase, EC 1.1.1.35
   NAD + (S)-Hydroxyhexanoyl-CoA ⇌ H+ + NADH + 3-Oxohexanoyl-CoA  (cytosol)
   Genes: QQQ98114_1 or QQR01418_1

7. (S)-3-Hydroxybutanoyl-CoA hydro-lyase, EC 4.2.1.150
   (S)-3-Hydroxybutyryl-CoA ⇌ H2O + Crotonyl-CoA  (cytosol)
   Genes: QQR01419_1

8. Butanoyl-CoA:(acceptor) 2,3-oxidoreductase, EC 1.3.1.44
   H+ + NADH + Crotonyl-CoA → NAD + Butyryl-CoA  (cytosol)

9. (3R)-3-Hydroxybutanoyl-CoA hydro-lyase, EC 4.2.1.150
   (R)-3-Hydroxybutanoyl-CoA ⇌ H2O + Crotonyl-CoA  (cytosol)
   Genes: QQR01419_1

10. rxn03874, EC 4.2.1.150
   H2O + H+ + Crotonyl-CoA ⇌ 3-Hydroxybutanoyl-CoA  (cytosol)
   Genes: QQR01419_1

11. (S)-3-Hydroxyhexadecanoyl-CoA:NAD+ oxidoreductase, EC 1.1.1.35
   NAD + (S)-3-Hydroxyhexadecanoyl-CoA ⇌ H+ + NADH + 3-Oxopalmitoyl-CoA  (cytosol)
   Genes: QQQ98114_1 or QQR01418_1

12. (S)-3-Hydroxydodecanoyl-CoA:NAD+ oxidoreductase, EC 1.1.1.35
   NAD + (S)-3-Hydroxydodecanoyl-CoA ⇌ H+ + NADH + 3-Oxododecanoyl-CoA  (cytosol)
   Genes: QQQ98114_1 or QQR01418_1

13. (S)-Hydroxydecanoyl-CoA:NAD+ oxidoreductase, EC 1.1.1.35
   NAD + (S)-Hydroxydecanoyl-CoA ⇌ H+ + NADH + 3-Oxodecanoyl-CoA  (cytosol)
   Genes: QQQ98114_1 or QQR01418_1

14. (S)-Hydroxyoctanoyl-CoA:NAD+ oxidoreductase, EC 1.1.1.35
   NAD + (S)-Hydroxyoctanoyl-CoA ⇌ H+ + NADH + 3-Oxooctanoyl-CoA  (cytosol)
   Genes: QQQ98114_1 or QQR01418_1

15. 3alpha,7alpha,24-trihydroxy-5beta-cholestanoyl-CoA:NAD+ oxidoreductase, EC 1.1.1.35
   NAD + 3alpha,7alpha,24-Trihydroxy-5beta-cholestanoyl-CoA ⇌ H+ + NADH + 3alpha,7alpha-Dihydroxy-5beta-24-oxocholestanoyl-CoA  (cytosol)
   Genes: QQQ98114_1 or QQR01418_1

16. 3alpha,7alpha,12alpha,24-tetrahydroxy-5beta-cholestanoyl-CoA:NAD+ oxidoreductase, EC 1.1.1.35
   NAD + 3alpha,7alpha,12alpha,24-Tetrahydroxy-5beta-cholestanoyl-CoA ⇌ H+ + NADH + 3alpha,7alpha,12alpha-Trihydroxy-5beta-24-oxocholestanoyl-CoA  (cytosol)
   Genes: QQQ98114_1 or QQR01418_1

17. 3alpha,7alpha,12alpha,24-tetrahydroxy-5beta-cholestanoyl-CoA:NAD+ oxidoreductase, EC 1.1.1.35
   NAD + (24R,25R)-3alpha,7alpha,12alpha,24-Tetrahydroxy-5beta-cholestan-26- oyl-CoA ⇌ H+ + NADH + 3alpha,7alpha,12alpha-Trihydroxy-5beta-24-oxocholestanoyl-CoA  (cytosol)
   Genes: QQQ98114_1 or QQR01418_1

18. (3S)-3-Hydroxyacyl-CoA:NAD+ oxidoreductase, EC 1.1.1.35
   NAD + (Hydroxymethylphenyl)succinyl-CoA ⇌ H+ + NADH + Benzoylsuccinyl-CoA  (cytosol)
   Genes: QQQ98114_1 or QQR01418_1

19. (S)-3-hydroxyacyl-CoA:NAD+ oxidoreductase, EC 1.1.1.35
   H+ + NADH + 3-Oxoadipyl-CoA → NAD + (3S)-3-Hydroxyadipyl-CoA  (cytosol)
   Genes: QQQ98114_1 or QQR01418_1

20. (3S)-3-Hydroxyacyl-CoA:NAD+ oxidoreductase, EC 1.1.1.35
   NAD + (S)-3-Hydroxyacyl-CoA ⇌ H+ + NADH + 3-Oxoacyl-CoA  (cytosol)
   Genes: QQQ98114_1 or QQR01418_1

21. (S)-3-Hydroxytetradecanoyl-CoA:NAD+ oxidoreductase, EC 1.1.1.35
   H+ + NADH + 3-Oxotetradecanoyl-CoA → NAD + (S)-3-Hydroxytetradecanoyl-CoA  (cytosol)
   Genes: QQQ98114_1 or QQR01418_1

22. rxn07680, EC 1.1.1.35
   NAD + 3-Hydroxy-OPC8-CoA ⇌ H+ + NADH + 3-Oxo-OPC8-CoA  (cytosol)
   Genes: QQQ98114_1 or QQR01418_1

23. rxn07684, EC 1.1.1.35
   NAD + 3-Hydroxy-OPC6-CoA ⇌ H+ + NADH + 3-Oxo-OPC6-CoA  (cytosol)
   Genes: QQQ98114_1 or QQR01418_1

24. rxn07688, EC 1.1.1.35
   NAD + 3-Hydroxy-OPC4-CoA ⇌ H+ + NADH + 3-Oxo-OPC4-CoA  (cytosol)
   Genes: QQQ98114_1 or QQR01418_1

25. 3-hydroxy-5-methylhex-4-enoyl-CoA:NAD+ oxidoreductase, EC 1.1.1.35
   NAD + 3-Hydroxy-5-methylhex-4-enoyl-CoA ⇌ H+ + NADH + 5-Methyl-3-oxo-4-hexenoyl-CoA  (cytosol)
   Genes: QQQ98114_1 or QQR01418_1

26. 3-hydroxyacyl-CoA dehydrogenase (3-oxooctadecanoyl-CoA), EC 1.1.1.35
   NAD + (S)-3-Hydroxyoctadecanoyl-CoA → H+ + NADH + 3-Oxostearoyl-CoA  (cytosol)
   Genes: QQQ98114_1 or QQR01418_1

27. trans-2-hexenoyl-CoA  reductase (NAD+), EC 1.3.1.44
   H+ + NADH + (2E)-Hexenoyl-CoA → NAD + Hexanoyl-CoA  (cytosol)

28. 3-Hydroxy-2-methylpropanoate:NAD+ oxidoreductase, EC 1.1.1.35
   NAD + (2R)-3-hydroxy-2-methylpropanoate ⇌ H+ + NADH + (2S)-2-methyl-3-oxopropanoate  (cytosol)
   Genes: QQQ98114_1 or QQR01418_1

29. trans-2-enoyl-CoA reductase (NAD+), EC 1.3.1.44
   H+ + NADH + 4-methylpent-2-enoyl-CoA → NAD + 4-methylpentanoyl-CoA  (cytosol)

Subsystem: pyruvate fermentation to butanol II (engineered)